S-adenosyl-L-methionine biosynthesis in Sulfitobacter brevis

Class: Amino-acid biosynthesis. Proteins placed by automatic annotation (unreviewed entries).

Sub-pathway: S-adenosyl-L-methionine from L-methionine
Step 1 of 1: methionine adenosyltransferase (EC 2.5.1.6). Genes: metK (SAMN04488523_104239, A0A1I1X9U4)
  L-methionine + ATP + H2O = S-adenosyl-L-methionine + phosphate + diphosphate [RHEA:21080]
